Pathway: Pentose phosphate pathway - Moraxella canis
KEGG pathway mcah00030
Organism: Moraxella canis (Prokaryotes > Bacteria > other Gammaproteobacteria > Moraxella)
Projected from a reference pathway through KEGG orthologs, so not all of it need apply to this organism.
Only part of this genome's gene assignments is listed here.
Class: Metabolism > Carbohydrate metabolism

[Pentose phosphate pathway, non-oxidative phase, fructose-6P => ribose-5P (module M00007, complete in this genome)]
1) D-Fructose 6-phosphate + D-Glyceraldehyde 3-phosphate <=> D-Erythrose 4-phosphate + D-Xylulose 5-phosphate (R01067, EC 2.2.1.1). Catalysed by transketolase: tkt (U0021_07805).
2) D-Erythrose 4-phosphate + D-Fructose 6-phosphate <=> Sedoheptulose 7-phosphate + D-Glyceraldehyde 3-phosphate. Reaction R08575.
3) Sedoheptulose 7-phosphate + D-Glyceraldehyde 3-phosphate <=> D-Ribose 5-phosphate + D-Xylulose 5-phosphate (R01641, EC 2.2.1.1). Catalysed by transketolase: tkt.
4) D-Xylulose 5-phosphate <=> D-Ribulose 5-phosphate. D-Ribulose 5-phosphate <=> D-Xylulose 5-phosphate (R01529, EC 5.1.3.1). Catalysed by ribulose-phosphate 3-epimerase: rpe (U0021_00840).
5) D-Ribulose 5-phosphate <=> D-Ribose 5-phosphate. D-Ribose 5-phosphate <=> D-Ribulose 5-phosphate (R01056, EC 5.3.1.6). Catalysed by ribose 5-phosphate isomerase A: rpiA (U0021_00865).

[Pentose phosphate pathway (Pentose phosphate cycle) (module M00004, partly present)]
1) beta-D-Glucose 6-phosphate => D-Glucono-1,5-lactone 6-phosphate. Reaction R02736 or R10907.
2) D-Glucono-1,5-lactone 6-phosphate => 6-Phospho-D-gluconate. Reaction R02035.
3) 6-Phospho-D-gluconate => D-Ribulose 5-phosphate. Reaction R01528 or R10221.
4) D-Ribulose 5-phosphate <=> D-Xylulose 5-phosphate. Reaction R01529 (rpe), as in step 4 of module M00007.
5) From the product of step 3: D-Ribulose 5-phosphate <=> D-Ribose 5-phosphate. Reaction R01056 (rpiA), as in step 5 of module M00007.
6) D-Ribose 5-phosphate + D-Xylulose 5-phosphate <=> Sedoheptulose 7-phosphate + D-Glyceraldehyde 3-phosphate. Reaction R01641 (tkt), as in step 3 of module M00007.
7) Sedoheptulose 7-phosphate + D-Glyceraldehyde 3-phosphate <=> D-Erythrose 4-phosphate + D-Fructose 6-phosphate. Reaction R08575.
8) D-Erythrose 4-phosphate + D-Xylulose 5-phosphate <=> D-Fructose 6-phosphate + D-Glyceraldehyde 3-phosphate. Reaction R01067 (tkt), as in step 1 of module M00007.
9) D-Fructose 6-phosphate <=> alpha-D-Glucose 6-phosphate. alpha-D-Glucose 6-phosphate <=> D-Fructose 6-phosphate (R13199, EC 5.3.1.9). Catalysed by glucose-6-phosphate isomerase: pgi (U0021_04350).
10) alpha-D-Glucose 6-phosphate <=> beta-D-Glucose 6-phosphate (R02739, EC 5.3.1.9). Catalysed by glucose-6-phosphate isomerase: pgi.

[Further reactions]
- D-Fructose 1,6-bisphosphate <=> D-Glyceraldehyde 3-phosphate. D-Fructose 1,6-bisphosphate <=> Glycerone phosphate + D-Glyceraldehyde 3-phosphate (R01068, EC 4.1.2.13). Catalysed by fructose-bisphosphate aldolase, class II: fba (U0021_00605).
- D-Fructose 1,6-bisphosphate => D-Fructose 6-phosphate. D-Fructose 1,6-bisphosphate + H2O <=> D-Fructose 6-phosphate + Orthophosphate (R00762, EC 3.1.3.11). Catalysed by fructose-1,6-bisphosphatase I: U0021_07070.
- alpha-D-Glucose 6-phosphate <=> beta-D-Fructose 6-phosphate (R02740, EC 5.3.1.9). Catalysed by glucose-6-phosphate isomerase: pgi.

[Modules complete in this genome]
- Pentose phosphate pathway, non-oxidative phase, fructose-6P => ribose-5P (M00007)
